Organism: Homo sapiens
Evidence: text mining, prediction, high-throughput screens or automatic expansion of pathway diagrams; not curated as such by hand

Text-mined or predicted regulation:
1. AR (Androgen receptor) regulates transcription of [this gene product] [HTRIdb, ReMap, DoRothEA confidence D; PMID 20610535]
2. E2F4 (Transcription factor E2F4) regulates transcription of [this gene product] [HTRIdb, PAZAR, DoRothEA confidence D; PMID 17531812]
3. Transcription factors without a cited paper, each regulates transcription of [this gene product]: AHR, ERG [ARACNe-GTEx, ReMap, DoRothEA confidence C]; ARID3A, ARNT, ATF3, CBX2, CDX2, CEBPB, CEBPG, CREB1, CUX1, DUX4, ELF3, ESRRA, GRHL2, HIF1A, HNF1B, HOXB13, IRF4, KLF4, MAFB, MBD3, NME2, NR2F2, NR3C1, OTX2, PDX1, POU2F2, PPARG, PRDM1, PROX1, RELB, RUNX2, SETDB1, SOX10, SPIB, STAT3, TAL1, TCF7L2, TEAD1, TEAD2, TEAD4, TP63, TWIST1, ZNF217, ZNF750 [ReMap, DoRothEA confidence D]; CEBPA, CTCF, ESR1, FOS, GATA2, GATA3, TFAP2C [PAZAR, ReMap, DoRothEA confidence B]; E2F1, EGR1, HNF4A, SOX2, STAT1 [PAZAR, DoRothEA confidence D]; FOSL2, FOXA2, FOXO1, JUN, JUND, NFIC [HOCOMOCO, JASPAR, ReMap, DoRothEA confidence C]; FOXA1 [HOCOMOCO, JASPAR, PAZAR, ReMap, DoRothEA confidence B]; FOXP1 [JASPAR, PAZAR, ReMap, DoRothEA confidence B]; ONECUT1, PGR, RELA, RUNX1, TP53, TP73 [HOCOMOCO, ReMap, DoRothEA confidence C]; SOX11, SPI1, TCF12, XBP1 [JASPAR, ReMap, DoRothEA confidence C]

Target: RAPGEF4
Identifier: Q8WZA2
Protein name: Rap guanine nucleotide exchange factor 4